A KEGG organism pathway
Organism: Pseudomonas wadenswilerensis B21-022
Projected from a reference pathway through KEGG orthologs, so not all of it need apply to this organism.
Only part of this genome's gene assignments is listed here.

Reactions
* Pyruvate => (S)-2-Acetolactate. (S)-2-Acetolactate + CO2 <=> 2 Pyruvate (R00226, EC 2.2.1.6). Catalysed by acetolactate synthase I/III small subunit: ilvN (LOY45_22715).
* 2-Oxobutanoate => (S)-2-Aceto-2-hydroxybutanoate. Pyruvate + 2-Oxobutanoate <=> (S)-2-Aceto-2-hydroxybutanoate + CO2 (R08648, EC 2.2.1.6). Catalysed by acetolactate synthase I/III small subunit: ilvN.
* L-Threonine => 2-Oxobutanoate. L-Threonine <=> 2-Oxobutanoate + Ammonia (R00996, EC 4.3.1.19). Catalysed by threonine dehydratase: ilvA (LOY45_00990), ilvA (LOY45_12355).

Name of this pathway: Valine, leucine and isoleucine biosynthesis - Pseudomonas wadenswilerensis B21-022
KEGG pathway pwd00290
Class: Metabolism > Amino acid metabolism

Modules complete in this genome
* Isoleucine biosynthesis, threonine => 2-oxobutanoate => isoleucine (M00570)
